A KEGG organism pathway
Organism: Mixta calida (Prokaryotes > Bacteria > Enterobacteria > Mixta)
Projected from a reference pathway through KEGG orthologs, so not all of it need apply to this organism.

Reaction sequence 1:
(1) Pyruvate + Thiamin diphosphate => 2-(alpha-Hydroxyethyl)thiamine diphosphate. Pyruvate + Thiamin diphosphate <=> 2-(alpha-Hydroxyethyl)thiamine diphosphate + CO2 (R00014, EC 1.2.4.1). Catalysed by pyruvate dehydrogenase E1 component: aceE (C2E16_04365).
(2) 2-(alpha-Hydroxyethyl)thiamine diphosphate + Enzyme N6-(lipoyl)lysine <=> [Dihydrolipoyllysine-residue acetyltransferase] S-acetyldihydrolipoyllysine + Thiamin diphosphate (R03270, EC 1.2.4.1). Catalysed by pyruvate dehydrogenase E1 component: aceE.
(3) [Dihydrolipoyllysine-residue acetyltransferase] S-acetyldihydrolipoyllysine => Acetyl-CoA + Enzyme N6-(dihydrolipoyl)lysine. Acetyl-CoA + Enzyme N6-(dihydrolipoyl)lysine <=> CoA + [Dihydrolipoyllysine-residue acetyltransferase] S-acetyldihydrolipoyllysine (R02569, EC 2.3.1.12). Catalysed by pyruvate dehydrogenase E2 component (dihydrolipoyllysine-residue acetyltransferase): aceF (C2E16_04370).
* Alternative to steps 1-3: Pyruvate => Acetyl-CoA. Pyruvate + CoA + NAD+ <=> Acetyl-CoA + CO2 + NADH + H+ (R00209, EC 1.2.1.104). Catalysed by pyruvate dehydrogenase E1 component: aceE; dihydrolipoyl dehydrogenase: lpdA (C2E16_04375); pyruvate dehydrogenase E2 component (dihydrolipoyllysine-residue acetyltransferase): aceF.
(4) Enzyme N6-(dihydrolipoyl)lysine <=> Enzyme N6-(lipoyl)lysine. Enzyme N6-(dihydrolipoyl)lysine + NAD+ <=> Enzyme N6-(lipoyl)lysine + NADH + H+ (R07618, EC 1.8.1.4). Catalysed by dihydrolipoyl dehydrogenase: lpdA.

Reaction sequence 2:
(1) Octanoyl-[acp] => [Lipoyl-carrier protein E2]-N6-octanoyl-L-lysine. Octanoyl-[acp] + Lipoyl-carrier protein E2 <=> [Lipoyl-carrier protein E2]-N6-octanoyl-L-lysine + Acyl-carrier protein (R12427, EC 2.3.1.181). Catalysed by lipoyl(octanoyl) transferase: C2E16_06220.
(2) [Lipoyl-carrier protein E2]-N6-octanoyl-L-lysine => Enzyme N6-(dihydrolipoyl)lysine. [Lipoyl-carrier protein E2]-N6-octanoyl-L-lysine + [Fe-S] cluster scaffold protein carrying a [4Fe-4S]2+ cluster + 2 S-Adenosyl-L-methionine + 2 Reduced [2Fe-2S] ferredoxin + 8 H+ <=> Enzyme N6-(dihydrolipoyl)lysine + [Fe-S] cluster scaffold protein + 2 Hydrogen sulfide + 4 Fe2+ + 2 L-Methionine + 2 5'-Deoxyadenosine + 2 Oxidized [2Fe-2S] ferredoxin (R12423, EC 2.8.1.8). Catalysed by lipoyl synthase: lipA (C2E16_06215).
(3) From the substrate of step 1: Octanoyl-[acp] => [Glycine cleavage system H]-N6-octanoyl-L-lysine. Octanoyl-[acp] + Glycine cleavage system H <=> [Glycine cleavage system H]-N6-octanoyl-L-lysine + Acyl-carrier protein (R12428, EC 2.3.1.181). Catalysed by lipoyl(octanoyl) transferase: C2E16_06220.
(4) [Glycine cleavage system H]-N6-octanoyl-L-lysine => Dihydrolipoylprotein. [Glycine cleavage system H]-N6-octanoyl-L-lysine + [Fe-S] cluster scaffold protein carrying a [4Fe-4S]2+ cluster + 2 S-Adenosyl-L-methionine + 2 Reduced [2Fe-2S] ferredoxin + 8 H+ <=> Dihydrolipoylprotein + [Fe-S] cluster scaffold protein + 2 Hydrogen sulfide + 4 Fe2+ + 2 L-Methionine + 2 5'-Deoxyadenosine + 2 Oxidized [2Fe-2S] ferredoxin (R12424, EC 2.8.1.8). Catalysed by lipoyl synthase: lipA.

Reaction sequence 3:
(1) Glycine + Lipoylprotein <=> [Protein]-S8-aminomethyldihydrolipoyllysine + CO2 (R03425, EC 1.4.4.2). Catalysed by glycine cleavage system P protein (glycine dehydrogenase): C2E16_17160.
(2) [Protein]-S8-aminomethyldihydrolipoyllysine + Tetrahydrofolate <=> Dihydrolipoylprotein + 5,10-Methylenetetrahydrofolate + Ammonia (R04125, EC 2.1.2.10). Catalysed by glycine cleavage system T protein (aminomethyltransferase): gcvT (C2E16_17170).
(3) Dihydrolipoylprotein <=> Lipoylprotein. Dihydrolipoylprotein + NAD+ <=> Lipoylprotein + NADH + H+ (R03815, EC 1.8.1.4). Catalysed by dihydrolipoyl dehydrogenase: lpdA.
(4) From the substrate of step 2: Glycine + Tetrahydrofolate => Ammonia + 5,10-Methylenetetrahydrofolate. Glycine + Tetrahydrofolate + NAD+ <=> 5,10-Methylenetetrahydrofolate + Ammonia + CO2 + NADH + H+ (R01221, EC 1.4.1.27). Catalysed by glycine cleavage system P protein (glycine dehydrogenase): C2E16_17160; dihydrolipoyl dehydrogenase: lpdA; glycine cleavage system T protein (aminomethyltransferase): gcvT; glycine cleavage system H protein: gcvH (C2E16_17165).

Further reactions:
* 2-Oxoglutarate + Thiamin diphosphate => 3-Carboxy-1-hydroxypropyl-ThPP. 2-Oxoglutarate + Thiamin diphosphate <=> 3-Carboxy-1-hydroxypropyl-ThPP + CO2 (R00621, EC 1.2.4.2). Catalysed by 2-oxoglutarate dehydrogenase E1 component: C2E16_06535.
* 3-Carboxy-1-hydroxypropyl-ThPP + Enzyme N6-(lipoyl)lysine <=> [Dihydrolipoyllysine-residue succinyltransferase] S-succinyldihydrolipoyllysine + Thiamin diphosphate (R03316, EC 1.2.4.2). Catalysed by 2-oxoglutarate dehydrogenase E1 component: C2E16_06535.
* [Dihydrolipoyllysine-residue succinyltransferase] S-glutaryldihydrolipoyllysine => Enzyme N6-(dihydrolipoyl)lysine + Glutaryl-CoA. Glutaryl-CoA + Enzyme N6-(dihydrolipoyl)lysine <=> CoA + [Dihydrolipoyllysine-residue succinyltransferase] S-glutaryldihydrolipoyllysine (R02571, EC 2.3.1.61). Catalysed by 2-oxoglutarate dehydrogenase E2 component (dihydrolipoamide succinyltransferase): C2E16_06540.
* [Dihydrolipoyllysine-residue succinyltransferase] S-succinyldihydrolipoyllysine => Succinyl-CoA + Enzyme N6-(dihydrolipoyl)lysine. Succinyl-CoA + Enzyme N6-(dihydrolipoyl)lysine <=> CoA + [Dihydrolipoyllysine-residue succinyltransferase] S-succinyldihydrolipoyllysine (R02570, EC 2.3.1.61). Catalysed by 2-oxoglutarate dehydrogenase E2 component (dihydrolipoamide succinyltransferase): C2E16_06540.

Compounds on the reference map, across all species:
CO2; Ammonia; Pyruvate; Acetyl-CoA; 2-Oxoglutarate; Glycine; Thiamin diphosphate; Succinyl-CoA; Tetrahydrofolate; 3-Methyl-2-oxobutanoic acid; 5,10-Methylenetetrahydrofolate; 4-Methyl-2-oxopentanoate; 2-Oxoadipate; Glutaryl-CoA; 2-Methylpropanoyl-CoA; (S)-3-Methyl-2-oxopentanoic acid; [Protein]-S8-aminomethyldihydrolipoyllysine; Octanoyl-CoA; Lipoylprotein; Dihydrolipoate; 3-Methylbutanoyl-CoA; Dihydrolipoylprotein; 2-(alpha-Hydroxyethyl)thiamine diphosphate; 3-Carboxy-1-hydroxypropyl-ThPP; Octanoyl-[acp]; [Dihydrolipoyllysine-residue succinyltransferase] S-glutaryldihydrolipoyllysine; Octanoic acid; Enzyme N6-(lipoyl)lysine; Enzyme N6-(dihydrolipoyl)lysine; 3-Methyl-1-hydroxybutyl-ThPP; [Dihydrolipoyllysine-residue (2-methylpropanoyl)transferase] S-(3-methylbutanoyl)dihydrolipoyllysine; 2-Methyl-1-hydroxypropyl-ThPP; [Dihydrolipoyllysine-residue (2-methylpropanoyl)transferase] S-(2-methylpropanoyl)dihydrolipoyllysine; 2-Methyl-1-hydroxybutyl-ThPP; [Dihydrolipoyllysine-residue (2-methylpropanoyl)transferase] S-(2-methylbutanoyl)dihydrolipoyllysine; (S)-2-Methylbutanoyl-CoA; Lipoyl-AMP; (R)-Lipoate; [Dihydrolipoyllysine-residue succinyltransferase] S-succinyldihydrolipoyllysine; [Dihydrolipoyllysine-residue acetyltransferase] S-acetyldihydrolipoyllysine; [Glycine cleavage system H]-N6-octanoyl-L-lysine; [Lipoyl-carrier protein E2]-N6-octanoyl-L-lysine; Dihydrolipoyl-AMP; 4-Carboxy-1-hydroxybutyryl-ThPP

Name of this pathway: Lipoic acid metabolism - Mixta calida
KEGG pathway pcd00785
Class: Metabolism > Metabolism of cofactors and vitamins

Modules complete in this genome:
* Glycine cleavage system (M00621)
* Pyruvate oxidation, pyruvate => acetyl-CoA (M00307)
* Lipoic acid biosynthesis, plants and bacteria, octanoyl-ACP => dihydrolipoyl-E2/H (M00881)

Related pathways:
* Citrate cycle (TCA cycle); Fatty acid biosynthesis; Glycine, serine and threonine metabolism; Valine, leucine and isoleucine degradation; Lysine degradation; Pyruvate metabolism
